Protein pupylation in Allosaccharopolyspora coralli

Class: Protein modification. Proteins placed by automatic annotation (unreviewed entries).

Other members. Genes: pafA (GIY23_09930, A0A5Q3QG53)
